mitochondrial fatty acid beta-oxidation of saturated fatty acids

Organism: Rattus norvegicus
Source: Reactome R-RNO-77286; GO: fatty acid beta-oxidation (GO:0006635)

Inferred computationally, by protein orthology, from the curated human pathway; names of forms and residue numbers follow that pathway's proteins.

Parent pathway: Mitochondrial Fatty Acid Beta-Oxidation
Sub-pathways:
- Beta oxidation of palmitoyl-CoA to myristoyl-CoA (followed by: Beta oxidation of myristoyl-CoA to lauroyl-CoA)
- Beta oxidation of myristoyl-CoA to lauroyl-CoA (followed by: Beta oxidation of lauroyl-CoA to decanoyl-CoA-CoA)
- Beta oxidation of lauroyl-CoA to decanoyl-CoA-CoA (followed by: Beta oxidation of decanoyl-CoA to octanoyl-CoA-CoA)
- Beta oxidation of decanoyl-CoA to octanoyl-CoA-CoA (followed by: Beta oxidation of octanoyl-CoA to hexanoyl-CoA)
- Beta oxidation of octanoyl-CoA to hexanoyl-CoA (followed by: Beta oxidation of hexanoyl-CoA to butanoyl-CoA)
- Beta oxidation of hexanoyl-CoA to butanoyl-CoA (followed by: Beta oxidation of butanoyl-CoA to acetyl-CoA)
- Beta oxidation of butanoyl-CoA to acetyl-CoA

Members (sub-pathways included) (9): Acadl, Acadm, Acads, Acadvl, Echs1, Hadh, Hadha, Hadhb, Mecr